4-aminobutanoate degradation in Parasitella parasitica

Class: Amino-acid degradation. Proteins placed by automatic annotation (unreviewed entries).

Member: succinate-semialdehyde dehydrogenase (NAD(+)) (EC 1.2.1.24); succinate-semialdehyde dehydrogenase [NAD(P)(+)] (EC 1.2.1.16); succinate-semialdehyde dehydrogenase (NADP(+)) (EC 1.2.1.79). Genes: PARPA_14074.1 scaffold 47526 (A0A0B7NWK9)
  succinate semialdehyde + NAD(+) + H2O = succinate + NADH + 2 H(+) [RHEA:13217]
  succinate semialdehyde + NADP(+) + H2O = succinate + NADPH + 2 H(+) [RHEA:13213]
